EMBL GEMs Demetria terragena DSM 11295: Central Metabolism
Organism: Demetria terragena DSM 11295
4 reactions and 10 genes.
The model file names no subsystems; reactions are grouped by the subsystem or pathway that their identifiers have in BiGG, VMH, KEGG or MetaCyc, so a group may be only a fragment of its pathway.

1. Isobutyryl-CoA mutase (IBTMr), EC 5.4.99.13
   Butanoyl-CoA <=> Isobutyryl-CoA  (cytosol)
   Genes: WP_018154902.1 and WP_026181133.1

2. Inositol 2-dehydrogenase (INS2D), EC 1.1.1.18
   Myo-Inositol + Nicotinamide adenine dinucleotide => H+ + Nicotinamide adenine dinucleotide - reduced + 2-Inosose  (cytosol)
   Genes: WP_018156640.1 or WP_018157789.1 or WP_018157795.1

3. 3-oxoacid CoA-transferase (Succinyl-CoA: acetoacetate) (OCOAT1), EC 2.8.3.5
   Acetoacetate + Succinyl-CoA => Acetoacetyl-CoA + Succinate  (cytosol)
   Genes: WP_026180943.1 or (WP_018155315.1 and WP_026180943.1)

4. Fumarate reductase / succinate dehydrogenase (irreversible) (periplasmic, membrane potential dissipating) (FRD2rpp)
   Menaquinone 8 [cytosol] + Succinate [cytosol] + 2 H+ [periplasm] => Fumarate [cytosol] + 2 H+ [cytosol] + Menaquinol 8 [cytosol]
   Genes: WP_018154855.1 and WP_018154856.1 and WP_018154857.1

Genes: WP_018154855.1, WP_018154856.1, WP_018154857.1, WP_018154902.1, WP_026181133.1, WP_018156640.1, WP_018157789.1, WP_018157795.1, WP_026180943.1, WP_018155315.1